AGORA2 Novosphingobium aricivorans DSM 12444: Folate metabolism
Organism: Novosphingobium aricivorans DSM 12444
21 reactions and 18 genes.
Reactions are grouped by the subsystem they have in other AGORA2 strains.

1. 4-amino-4-deoxychorismate synthase, EC 2.6.1.85
   chorismate + L-glutamine -> 4-amino-4-deoxychorismate + L-glutamate  (cytoplasm)
   Genes: SARO_RS10170 or SARO_RS10170 or SARO_RS02230

2. 4-aminobenzoate synthase, EC 4.1.3.38
   4-amino-4-deoxychorismate -> 4-Aminobenzoate + proton + Pyruvate  (cytoplasm)
   Genes: SARO_RS02230

3. dihydropteroate synthase, EC 2.5.1.15
   2-Amino-4-hydroxy-6-hydroxymethyl-7,8-dihydropteridine + 4-Aminobenzoate -> Dihydropteroate + Water  (cytoplasm)
   Genes: SARO_RS09215

4. dihydrofolate synthase, EC 6.3.2.12
   ATP + Dihydropteroate + L-glutamate -> ADP + 7,8-Dihydrofolate + proton + hydrogenphosphate  (cytoplasm)
   Genes: SARO_RS06500 and SARO_RS06500

5. dihydrofolate reductase, EC 1.5.1.3
   7,8-Dihydrofolate + Nicotinamide adenine dinucleotide phosphate <-> Folate + Nicotinamide adenine dinucleotide phosphate - reduced  (cytoplasm)
   Genes: SARO_RS04615 or SARO_RS16555

6. Dihydrofolate Reductase, EC 1.5.1.3
   7,8-Dihydrofolate + proton + Nicotinamide adenine dinucleotide phosphate - reduced <-> Nicotinamide adenine dinucleotide phosphate + 5,6,7,8-Tetrahydrofolate  (cytoplasm)
   Genes: SARO_RS04615 or SARO_RS16555

7. TetrahydrofolateL-glutamate gamma-ligase (ADP-forming), EC 6.3.2.17
   ATP + L-glutamate + 5,6,7,8-Tetrahydrofolate -> ADP + proton + hydrogenphosphate + Tetrahydrofolyl-[Glu](2)  (cytoplasm)
   Genes: SARO_RS06500 and SARO_RS06500

8. dihydropteroate synthase, EC 2.5.1.15
   2-Amino-4-hydroxy-6-hydroxymethyl-7,8-dihydropteridine diphosphate + 4-Aminobenzoate -> Dihydropteroate + Diphosphate  (cytoplasm)
   Genes: SARO_RS09215

9. Folylpolyglutamate Synthetase (10Fthf), EC 6.3.2.17
   10-Formyltetrahydrofolate + ATP + 4 L-glutamate -> 10-formyltetrahydrofolate-[Glu](5) + ADP + 3 Water + proton + hydrogenphosphate  (cytoplasm)
   Genes: SARO_RS06500 and SARO_RS06500

10. alkaline phosphatase (Dihydroneopterin), EC 3.1.3.1
   7,8-dihydroneopterin 3-triphosphate(4-) + 3 Water -> Dihydroneopterin + 2 proton + 3 hydrogenphosphate  (cytoplasm)
   Genes: SARO_RS14155

11. dihydroneopterin aldolase, EC 4.1.2.25
   Dihydroneopterin -> 2-Amino-4-hydroxy-6-hydroxymethyl-7,8-dihydropteridine + glycolaldehyde  (cytoplasm)
   Genes: SARO_RS04610

12. 2-amino-4-hydroxy-6-hydroxymethyldihydropteridine diphosphokinase, EC 2.7.6.3
   2-Amino-4-hydroxy-6-hydroxymethyl-7,8-dihydropteridine + ATP -> 2-Amino-4-hydroxy-6-hydroxymethyl-7,8-dihydropteridine diphosphate + AMP + proton  (cytoplasm)
   Genes: SARO_RS15705

13. 5-Formethyltetrahydrofolate Cyclo-Ligase, EC 6.3.3.2
   5-formyltetrahydrofolate(2-) + ATP -> ADP + 5,10-Methenyltetrahydrofolate + hydrogenphosphate  (cytoplasm)
   Genes: SARO_RS09890

14. Methenyltetrahydrofolate Cyclohydrolase, EC 3.5.4.9
   Water + 5,10-Methenyltetrahydrofolate <-> 10-Formyltetrahydrofolate + proton  (cytoplasm)
   Genes: (SARO_RS16760 or SARO_RS19830) and (SARO_RS16760 or SARO_RS19830)

15. formyltetrahydrofolate deformylase, EC 3.5.1.10
   10-Formyltetrahydrofolate + Water -> Formate + proton + 5,6,7,8-Tetrahydrofolate  (cytoplasm)
   Genes: SARO_RS14515

16. Methylenetetrahydrofolate Dehydrogenase (NADP), EC 1.5.1.5
   5,10-Methylenetetrahydrofolate + Nicotinamide adenine dinucleotide phosphate <-> 5,10-Methenyltetrahydrofolate + Nicotinamide adenine dinucleotide phosphate - reduced  (cytoplasm)
   Genes: (SARO_RS16760 or SARO_RS19830) and (SARO_RS19830 or SARO_RS16760)

17. methylenetetrahydrofolate reductase NADPH2, EC 1.5.1.20
   5-Methyltetrahydrofolate + Nicotinamide adenine dinucleotide phosphate <-> 2 proton + 5,10-Methylenetetrahydrofolate + Nicotinamide adenine dinucleotide phosphate - reduced  (cytoplasm)
   Genes: SARO_RS14505 or SARO_RS16285

18. GTP 7, 8-8, 9-Dihydrolase, EC 3.5.4.16
   GTP + Water -> Formamidopyrimidine nucleoside triphosphate  (cytoplasm)
   Genes: SARO_RS06150 or SARO_RS10090 or SARO_RS19050

19. Formamidopyrimidine Nucleoside Triphosphate 7, 8-8, 9-Dihydrolase, EC 3.5.4.16
   Formamidopyrimidine nucleoside triphosphate + Water -> 2,5-Diaminopyrimidine nucleoside triphosphate + Formate + proton  (cytoplasm)
   Genes: SARO_RS19050 or SARO_RS10090 or SARO_RS06150

20. GTP 7, 8-8, 9-Dihydrolase, EC 3.5.4.16
   2,5-Diaminopyrimidine nucleoside triphosphate -> 2,5-Diamino-6-(5-triphosphoryl-3,4-trihydroxy-2-oxopentyl)- amino-4-oxopyrimidine  (cytoplasm)
   Genes: SARO_RS19050 or SARO_RS10090 or SARO_RS06150

21. 2-Amino-4-Hydroxy-6- (Erythro-1, 2, 3-Trihydroxypropyl) Dihydropteridine Triphosphate 7, 8-8, 9-Dihydrolase, EC 3.5.4.16
   7,8-dihydroneopterin 3-triphosphate(4-) + Water -> 2,5-Diamino-6-(5-triphosphoryl-3,4-trihydroxy-2-oxopentyl)- amino-4-oxopyrimidine  (cytoplasm)
   Genes: SARO_RS19050 or SARO_RS10090 or SARO_RS06150